One subsystem of Path2Models BMID000000140991, a genome-scale metabolic model of Schistosoma mansoni: 14 reactions and 14 genes.
The model assigns no subsystems; reactions are grouped by the KEGG pathway of their KEGG reaction, so a group may be only a fragment of its pathway. Arrows are two-way because the pipeline did not curate directions.

reaction | equation | compartment | EC | gene rule | PMID
Nicotinate D-ribonucleoside:orthophosphate ribosyltransferase | H(+) + nicotinate + alpha-D-ribose 1-phosphate(2-) ⇌ beta-D-ribosylnicotinate + phosphate | intracellular | 2.4.2.1 | Smp_090520 | -
Nicotinate D-ribonucleotide phosphohydrolase | nicotinate beta-D-ribonucleotide + H2O ⇌ beta-D-ribosylnicotinate + phosphate | intracellular | 3.1.3.5 | Smp_097180 or Smp_147840 | -
Nicotinate D-ribonucleotide:diphosphate phosphoribosyltransferase | H(+) + nicotinate + 5-phosphoribosyl diphosphate ⇌ diphosphate(3-) + nicotinate beta-D-ribonucleotide | intracellular | 2.4.2.11 | Smp_035460 or MetaCyc_SMP_035460_MONOMER | -
ATP:nicotinamide-nucleotide adenylyltransferase | H(+) + nicotinate beta-D-ribonucleotide + ATP ⇌ diphosphate(3-) + deamido-NAD(2-) | intracellular | 2.7.7.1, 2.7.7.18 | Smp_123490 | -
Deamido-NAD+:L-glutamine amido-ligase (AMP-forming) | H2O + ATP + deamido-NAD(2-) + L-glutamine zwitterion ⇌ H(+) + diphosphate(3-) + AMP + NAD(+) + L-glutamate | intracellular | 6.3.1.5, 6.3.5.1 | Smp_075060 or Smp_162660 | -
ATP:nicotinamide-nucleotide adenylyltransferase | H(+) + ATP + beta-nicotinamide D-ribonucleotide ⇌ diphosphate(3-) + NAD(+) | intracellular | 2.7.7.1, 2.7.7.18 | Smp_123490 or MetaCyc_SMP_123490_MONOMER | -
ATP:NAD+ 2'-phosphotransferase | H(+) + NADP(+) + ADP ⇌ ATP + NAD(+) | intracellular | 2.7.1.23 | Smp_052800_1 or Smp_082370 | -
NADPH:NAD+ oxidoreductase | NADPH + NAD(+) ⇌ NADH(2-) + NADP(+) | intracellular | 1.6.1.1, 1.6.1.2 | Smp_082370 or Smp_052800_1 or MetaCyc_SMP_082370_MONOMER | -
deamido-NAD+:ammonia ligase (AMP-forming) | H(+) + diphosphate(3-) + AMP + NAD(+) ⇌ NH4(+) + ATP + deamido-NAD(2-) | intracellular | 6.3.1.5, 6.3.5.1 | Smp_075060 or Smp_162660 | -
NAD nucleosidase, mitochondrial | H2O + NAD(+) ⇌ H(+) + nicotinamide + ADP-D-ribose | intracellular | 3.2.2.5, 3.2.2.6, 3.5.1.- | MetaCyc_SMP_025830_MONOMER | -
N-Ribosylnicotinamide:orthophosphate ribosyltransferase | H(+) + nicotinamide + alpha-D-ribose 1-phosphate(2-) ⇌ beta-nicotinamide D-riboside + phosphate | intracellular | 2.4.2.1 | Smp_090520 | -
Nicotinamide ribonucleotide phosphohydrolase | H2O + beta-nicotinamide D-ribonucleotide ⇌ beta-nicotinamide D-riboside + phosphate | intracellular | 3.1.3.5 | Smp_097180 or Smp_147840 | -
ATP:N-ribosylnicotinamide 5'-phosphotransferase | H(+) + beta-nicotinamide D-ribonucleotide + ADP ⇌ beta-nicotinamide D-riboside + ATP | intracellular | 2.7.1.22 | - | -
nicotinamide-D-ribonucleotide:diphosphate phospho-alpha-D-ribosyltransferase | H(+) + nicotinamide + 5-phosphoribosyl diphosphate ⇌ diphosphate(3-) + beta-nicotinamide D-ribonucleotide | intracellular | 2.4.2.12 | Smp_017230 | -

Subsystem: Nicotinate and nicotinamide metabolism